Pyridoxine 5'-phosphate biosynthesis in Pseudohaemophilus paraphrohaemolyticus

Class: Cofactor biosynthesis. Proteins placed by automatic annotation (unreviewed entries).

Sub-pathway: pyridoxine 5'-phosphate from D-erythrose 4-phosphate
Step 3 of 5: phosphoserine transaminase (EC 2.6.1.52). Genes: serC (DPV92_01165, A0A369ZQP8)
  O-phospho-L-serine + 2-oxoglutarate = 3-phosphooxypyruvate + L-glutamate [RHEA:14329]
  4-(phosphooxy)-L-threonine + 2-oxoglutarate = (R)-3-hydroxy-2-oxo-4-phosphooxybutanoate + L-glutamate [RHEA:16573]
